# Circadian entrainment - Chlorocebus sabaeus (green monkey)
KEGG pathway csab04713
Organism: Chlorocebus sabaeus (green monkey) (Eukaryotes > Animals > Mammals > Primates)
Genes are placed on KEGG's reference pathway by orthology. The organism may not use every step.
Class: Organismal Systems > Environmental adaptation

Circadian entrainment is a fundamental property by which the period of the internal biological clock is entrained by recurring exogenous signals, such that the organism's endocrine and behavioral rhythms are synchronized to environmental cues. In mammals, a master clock is located in the suprachiasmatic nuclei (SCN) of the hypothalamus and may synchronize circadian oscillators in peripheral tissues. Light signal is the dominant synchronizer for master SCN clock. Downstream from the retina, glutamate and PACAP are released and trigger the activation of signal transduction cascades, including CamKII and nNOS activity, cAMP- and cGMP-dependent protein kinases, and mitogen-activated protein kinase (MAPK). Of non-photic entrainment, important phase shifting capabilities have been found for melatonin, which inhibits light-induced phase shifts through inhibition of adenylate cyclase (AC). Multiple entrainment pathways converge into CREB regulation. In turn, phosphorylated CREB activates clock gene expression.

Interactions and regulation (reference wiring, genes placed by orthology)
* Key: -> activation, -| inhibition, => induced expression, =| repressed expression, --- binding, -+- dissociation, ..> indirect effect, -/- lost interaction, ... state change.
* ITPR1/ITPR3 is linked to CALML4 group (CALML4, CALML5, CALML3, CALM1, CALM3, CALM2) via Calcium cation
* CALML4 group -> CAMK2D group (CAMK2D, CAMK2G, CAMK2B, CAMK2A)
* CAMK2D group -> MAPK1/MAPK3 (indirect effect)
* MAPK1/MAPK3 -> RPS6KA5 (phosphorylation)
* RPS6KA5 -> CREB1 (phosphorylation)
* CREB1 => PER1/PER2/PER3; FOS
* RYR1/RYR2/RYR3 is linked to CALML4 group via Calcium cation
* 103223662 [NOS1AP] --- RASD1
* RASD1 -> GNAI2 group (GNAI2, GNAI3, GNAI1, GNAO1, GNB1, GNB2, GNB3, GNB4, GNB5, GNG2, GNG3, GNG5, GNG7, GNG8, GNG10, GNG11, GNG12, GNGT2)
* GNAI2 group -> MAPK1/MAPK3 (indirect effect)
* L-Glutamate is linked to GRIA1 group (GRIA1, GRIA2, GRIA3, GRIA4) and GRIN1 group (GRIN1, GRIN2A, GRIN2B, GRIN2C, GRIN2D) (relation type not given)
* GRIN1 group is linked to CALML4 group via Calcium cation
* GRIN1 group -> CACNA1G/CACNA1H/CACNA1I (indirect effect)
* CACNA1G/CACNA1H/CACNA1I is linked to CALML4 group via Calcium cation
* GRIA1 group -> GRIN1 group (indirect effect)
* GRIN1 group -> CACNA1C/CACNA1D (indirect effect)
* CACNA1C/CACNA1D is linked to CALML4 group via Calcium cation
* GUCY1A1 group (GUCY1A1, GUCY1A2, GUCY1B1, 103214549 [GUCY1B]) is linked to PRKG1/PRKG2 via 3',5'-Cyclic GMP
* PRKG1/PRKG2 -> CREB1 (indirect effect)
* ADCYAP1 -> ADCYAP1R1
* ADCYAP1R1 -> GNAS group (GNAS, GNB1, GNB2, GNB3, GNB4, GNB5, GNG2, GNG3, GNG5, GNG7, GNG8, GNG10, GNG11, GNG12, GNGT2, 103243499 [GNAS])
* GNAS group -> ADCY1 group (ADCY1, ADCY2, ADCY3, ADCY4, ADCY5, ADCY6, ADCY7, ADCY8, ADCY9, ADCY10, 103221530 [ADCY10])
* ADCY1 group is linked to PRKACG/PRKACB/PRKACA via 3',5'-Cyclic AMP
* PRKACG/PRKACB/PRKACA -> CREB1 (phosphorylation)
* PRKACG/PRKACB/PRKACA -> RPS6KA5 (indirect effect)
* ADCYAP1R1 -> GNAS/103243499 [GNAS]
* GNAS/103243499 [GNAS] -> ADCY1 group
* GNAS/103243499 [GNAS] -+- GNB1 group (GNB1, GNB2, GNB3, GNB4, GNB5, GNG2, GNG3, GNG5, GNG7, GNG8, GNG10, GNG11, GNG12, GNGT2)
* GNB1 group -> MAPK1/MAPK3 (indirect effect)
* RASD1 -| GNB1 group; PRKACG/PRKACB/PRKACA (indirect effect)
* Melatonin is linked to MTNR1B and MTNR1A (relation type not given)
* MTNR1B -> GNAI3 group (GNAI2, GNAI3, GNAI1, GNB1, GNB2, GNB3, GNB4, GNB5, GNG2, GNG3, GNG5, GNG7, GNG8, GNG10, GNG11, GNG12, GNGT2); GNAQ group (GNAQ, GNB1, GNB2, GNB3, GNB4, GNB5, GNG2, GNG3, GNG5, GNG7, GNG8, GNG10, GNG11, GNG12, GNGT2)
* GNAI3 group -| ADCY1 group
* GNAQ group -> PLCB3 group (PLCB3, PLCB4, PLCB1, PLCB2)
* PLCB3 group is linked to PRKCA/PRKCB/PRKCG via Diacylglycerol
* MTNR1A -> GNAI3 group
* GNAI3 group -> KCNJ3 group (KCNJ3, KCNJ6, KCNJ9, KCNJ5)

Genes
* GRIN1 (103239575): glutamate ionotropic receptor NMDA type subunit 1 [K05208]
* GRIN2A (103228072): glutamate ionotropic receptor NMDA type subunit 2A [K05209]
* GRIN2B (103218664): glutamate ionotropic receptor NMDA type subunit 2B [K05210]
* GRIN2C (103243074): glutamate ionotropic receptor NMDA type subunit 2C [K05211]
* GRIN2D (103234973): glutamate ionotropic receptor NMDA type subunit 2D [K05212]
* CALML4 (103245424): calmodulin like 4 [K02183]
* CALML5 (103237820): calmodulin like 5 [K02183]
* CALML3 (103237822): calmodulin like 3 [K02183]
* CALM1 (103229541): calmodulin 1 [K02183]
* CALM3 (103234915): calmodulin 3 [K02183]
* CALM2 (103220326): calmodulin 2 [K02183]
* CAMK2D (103236144): calcium/calmodulin dependent protein kinase II delta [K04515; EC 2.7.11.17]
* CAMK2G (103215984): calcium/calmodulin dependent protein kinase II gamma [K04515; EC 2.7.11.17]
* CAMK2B (103226136): calcium/calmodulin dependent protein kinase II beta [K04515; EC 2.7.11.17]
* CAMK2A (103244792): calcium/calmodulin dependent protein kinase II alpha [K04515; EC 2.7.11.17]
* MAPK1 (103222941): mitogen-activated protein kinase 1 [K04371; EC 2.7.11.24]
* MAPK3 (103230532): mitogen-activated protein kinase 3 [K04371; EC 2.7.11.24]
* RPS6KA5 (103229550): ribosomal protein S6 kinase A5 [K04445; EC 2.7.11.1]
* CREB1 (103217717): cAMP responsive element binding protein 1 [K05870]
* ITPR1 (103227941): inositol 1,4,5-trisphosphate receptor type 1 [K04958]
* ITPR3 (103221654): inositol 1,4,5-trisphosphate receptor type 3 [K04960]
* RYR1 (103234633): ryanodine receptor 1 [K04961]
* RYR2 (103230821): ryanodine receptor 2 [K04962]
* RYR3 (103246111): ryanodine receptor 3 [K04963]
* 103223662: uncharacterized protein C1orf226 [K16513]
* RASD1 (103242474): ras related dexamethasone induced 1 [K07843]
* GNAI2 (103227664): G protein subunit alpha i2 [K04630]
* GNAI3 (103224284): G protein subunit alpha i3 [K04630]
* GNAI1 (103226652): G protein subunit alpha i1 [K04630]
* GNAO1 (103233012): G protein subunit alpha o1 [K04534]
* GNB1 (103225777): G protein subunit beta 1 [K04536]
* GNB2 (103246723): G protein subunit beta 2 [K04537]
* GNB3 (103218476): G protein subunit beta 3 [K07825]
* GNB4 (103221209): G protein subunit beta 4 [K04538]
* GNB5 (103245611): G protein subunit beta 5 [K04539]
* GNG2 (103228983): G protein subunit gamma 2 [K07826]
* GNG3 (103233940): G protein subunit gamma 3 [K04540]
* GNG5 (103236336): G protein subunit gamma 5 [K04542]
* GNG7 (103233652): G protein subunit gamma 7 [K04543]
* GNG8 (103234920): G protein subunit gamma 8 [K04544]
* GNG10 (103219014): G protein subunit gamma 10 [K04545]
* GNG11 (103226542): guanine nucleotide-binding protein G(I)/G(S)/G(O) subunit gamma-11 [K04546]
* GNG12 (103224649): G protein subunit gamma 12 [K04347]
* GNGT2 (103243636): G protein subunit gamma transducin 2 [K04549]
* GRIA1 (103244826): glutamate ionotropic receptor AMPA type subunit 1 [K05197]
* GRIA2 (103236440): glutamate ionotropic receptor AMPA type subunit 2 [K05198]
* GRIA3 (103247371): glutamate ionotropic receptor AMPA type subunit 3 [K05199]
* GRIA4 (103248371): glutamate ionotropic receptor AMPA type subunit 4 [K05200]
* CACNA1G (103242929): calcium voltage-gated channel subunit alpha1 G [K04854]
* CACNA1H (103225802): calcium voltage-gated channel subunit alpha1 H [K04855]
* CACNA1I (103223347): calcium voltage-gated channel subunit alpha1 I [K04856]
* ADCYAP1 (103222683): adenylate cyclase activating polypeptide 1 [K05262]
* ADCYAP1R1 (103226264): ADCYAP receptor type I [K04587]
* GNAS (103243509): GNAS complex locus [K04632]
* 103243499: neuroendocrine secretory protein 55 [K04632]
* ADCY1 (103226115): adenylate cyclase 1 [K08041; EC 4.6.1.1]
* ADCY2 (103214981): adenylate cyclase 2 [K08042; EC 4.6.1.1]
* ADCY3 (103220665): adenylate cyclase 3 [K08043; EC 4.6.1.1]
* ADCY4 (103228726): adenylate cyclase 4 [K08044; EC 4.6.1.1]
* ADCY5 (103228169): adenylate cyclase 5 [K08045; EC 4.6.1.1]
* ADCY6 (103238242): adenylate cyclase 6 [K08046; EC 4.6.1.1]
* ADCY7 (103232667): adenylate cyclase 7 [K08047; EC 4.6.1.1]
* ADCY8 (103237447): adenylate cyclase 8 [K08048; EC 4.6.1.1]
* ADCY9 (103227576): adenylate cyclase 9 [K08049; EC 4.6.1.1]
* 103221530: adenylate cyclase type 10-like [K11265; EC 4.6.1.1]
* ADCY10 (103230649): adenylate cyclase 10, soluble [K11265; EC 4.6.1.1]
* PRKACG (103219549): protein kinase cAMP-activated catalytic subunit gamma [K04345; EC 2.7.11.11]
* PRKACB (103224540): protein kinase cAMP-activated catalytic subunit beta [K04345; EC 2.7.11.11]
* PRKACA (103234377): cAMP-dependent protein kinase catalytic subunit alpha-like [K04345; EC 2.7.11.11]
* GUCY1A1 (103236428): guanylate cyclase 1 soluble subunit alpha [K12318; EC 4.6.1.2]
* GUCY1A2 (103248387): guanylate cyclase 1 soluble subunit alpha 2 [K12318; EC 4.6.1.2]
* GUCY1B1 (103236429): guanylate cyclase 1 soluble subunit beta [K12319; EC 4.6.1.2]
* 103214549: guanylate cyclase soluble subunit beta-2-like [K12319; EC 4.6.1.2]
* PRKG1 (103216192): protein kinase, cGMP-dependent, type I [K07376; EC 2.7.11.12]
* PRKG2 (103235875): protein kinase, cGMP-dependent, type II [K19477; EC 2.7.11.12]
* CACNA1C (103218385): calcium voltage-gated channel subunit alpha1 [K04850]
* CACNA1D (103227762): calcium voltage-gated channel subunit alpha1 [K04851]
* MTNR1B (103248229): melatonin receptor 1B [K04286]
* MTNR1A (103236640): melatonin receptor 1A [K04285]
* GNAQ (103219624): G protein subunit alpha q [K04634]
* PLCB3 (103233299): phospholipase [K05858; EC 3.1.4.11]
* PLCB4 (103246591): phospholipase [K05858; EC 3.1.4.11]
* PLCB1 (103246657): phospholipase [K05858; EC 3.1.4.11]
* PLCB2 (103245842): phospholipase [K05858; EC 3.1.4.11]
* PRKCA (103243171): protein kinase [K02677; EC 2.7.11.13]
* PRKCB (103229829): protein kinase [K19662; EC 2.7.11.13]
* PRKCG (103235232): protein kinase [K19663; EC 2.7.11.13]
* KCNJ3 (103217112): potassium voltage-gated channel subfamily J member 3 [K04997]
* KCNJ5 (103248811): potassium voltage-gated channel subfamily J member 5 [K04999]
* KCNJ6 (103218752): potassium voltage-gated channel subfamily J member 6 [K05000]
* KCNJ9 (103223740): potassium voltage-gated channel subfamily J member 9 [K05002]
* PER1 (103242342): period circadian clock 1 [K21944]
* PER2 (103218182): period circadian clock 2 [K02633]
* PER3 (103225668): period circadian clock 3 [K21945]
* FOS (103229352): Fos proto-oncogene, AP-1 transcription factor subunit [K04379]

Compounds on the reference map, across all species
L-Glutamate; Calcium cation; Diacylglycerol; Potassium cation; Nitric oxide; 3',5'-Cyclic AMP; 3',5'-Cyclic GMP; Sodium cation; Melatonin

Related pathways
* MAPK signaling pathway; Circadian rhythm
